61622 (GEMsforTrophicLevels): Transport reactions (part 11 of 19)
Organism: Rhinopithecus roxellana
4039 reactions and 608 genes.

2047. HMR 3018 (HMR_3018)
   tricosanoyl-CoA [cytosol] <=> tricosanoyl-CoA [peroxisome]
   Genes: ABCD1

2048. HMR_3020
   (15Z)-tetracosenoyl-CoA [cytosol] => (15Z)-tetracosenoyl-CoA [peroxisome]
   Genes: ABCD1

2049. HMR 3021 (HMR_3021)
   12,15,18,21-tetracosatetraenoyl-CoA [cytosol] <=> 12,15,18,21-tetracosatetraenoyl-CoA [peroxisome]
   Genes: ABCD1

2050. HMR_3022
   hexacosanoyl-CoA [cytosol] <=> hexacosanoyl-CoA [peroxisome]
   Genes: ABCD1
   Evidence: PMID 18757502

2051. HMR 3023 (HMR_3023)
   hexacosenoyl-CoA [cytosol] => hexacosenoyl-CoA [peroxisome]
   Genes: ABCD1

2052. HMR_3024
   (9Z,12Z,15Z,18Z,21Z)-tetracosapentaenoyl-CoA [cytosol] <=> (9Z,12Z,15Z,18Z,21Z)-tetracosapentaenoyl-CoA [peroxisome]
   Genes: ABCD1

2053. HMR_3025
   (9Z,12Z,15Z,18Z)-tetracosatetraenoyl-CoA [cytosol] <=> (9Z,12Z,15Z,18Z)-tetracosatetraenoyl-CoA [peroxisome]
   Genes: ABCD1

2054. HMR_3473
   AMP [peroxisome] + ATP [cytosol] => AMP [cytosol] + ATP [peroxisome]
   Genes: ENSRROG00000029469 or SLC25A17
   Evidence: PMID 16756494, 9874197, 12445829, 14598172, 18406340, 9759482

2055. HMR_3947
   H2O2 [cytosol] <=> H2O2 [peroxisome]

2056. HMR_4469
   hydroxypyruvate [cytosol] <=> hydroxypyruvate [peroxisome]

2057. HMR_4890
   H2O [cytosol] <=> H2O [peroxisome]
   Evidence: PMID 3888072, 4684694

2058. HMR_4900
   O2 [cytosol] <=> O2 [peroxisome]

2059. HMR_4908
   ADP [cytosol] + ATP [peroxisome] <=> ADP [peroxisome] + ATP [cytosol]
   Genes: ENSRROG00000010557 or LOC104680789 or ENSRROG00000023266 or AK9 or NME6 or NME5 or ENSRROG00000034640 or NME7 or ENSRROG00000035949 or NME4
   Evidence: PMID 1459, 18406340, 8132483, 14598172

2060. HMR_4915
   CoA [cytosol] <=> CoA [peroxisome]
   Evidence: PMID 14598172

2061. HMR_4924
   CO2 [cytosol] <=> CO2 [peroxisome]
   Evidence: PMID 3888072, 911815

2062. HMR_4945
   formyl-CoA [cytosol] <=> formyl-CoA [peroxisome]
   Evidence: PMID 11300510, 16171773, 18288723, 3768436, 911815

2063. HMR_5344
   H+ [cytosol] + Pi [cytosol] <=> H+ [peroxisome] + Pi [peroxisome]
   Evidence: PMID 8691743

2064. HMR_5346
   PPi [cytosol] <=> PPi [peroxisome]
   Evidence: PMID 3031070, 6253473

2065. HMR_5453
   Na+ [cytosol] <=> Na+ [peroxisome]

2066. HMR_6937
   spermidine [cytosol] <=> spermidine [peroxisome]

2067. HMR_7590
   acylglycerone-phosphate [cytosol] <=> acylglycerone-phosphate [peroxisome]

2068. HMR_7596
   alkyl-glycerone-3-phosphate [cytosol] <=> alkyl-glycerone-3-phosphate [peroxisome]

2069. HMR_7707
   glyoxalate [cytosol] <=> glyoxalate [peroxisome]

2070. HMR_7771
   NAD+ [peroxisome] => NAD+ [cytosol]

2071. HMR_7775
   NADH [cytosol] => NADH [peroxisome]

2072. HMR_7777
   NADP+ [peroxisome] => NADP+ [cytosol]

2073. HMR_7779
   NADPH [cytosol] => NADPH [peroxisome]

2074. HMR_7782
   ADP [cytosol] <=> ADP [peroxisome]

2075. HMR_7783
   AMP [cytosol] <=> AMP [peroxisome]

2076. HMR_7785
   ATP [cytosol] <=> ATP [peroxisome]

2077. HMR_7788
   FADH2 [cytosol] <=> FADH2 [peroxisome]

2078. HMR_7790
   FAD [cytosol] <=> FAD [peroxisome]

2079. HMR_8020
   1-piperideine-6-carboxylate [cytosol] <=> 1-piperideine-6-carboxylate [peroxisome]

2080. HMR_8359
   acetaldehyde [cytosol] <=> acetaldehyde [peroxisome]

2081. HMR_8414
   O2- [cytosol] <=> O2- [peroxisome]

2082. HMR_8756
   ethanol [cytosol] <=> ethanol [peroxisome]

2083. HMR_8860
   urate [peroxisome] => urate [cytosol]

2084. HMR_8926
   NH3 [cytosol] <=> NH3 [peroxisome]

2085. HMR_9181
   D-arginine [cytosol] <=> D-arginine [peroxisome]

2086. Oxaloacetate transport, glycosomal (HMR_9680)
   OAA [peroxisome] <=> OAA [cytosol]

2087. Transport of Oxaloacetate, Proton Symport (OAAt), EC 5.3.2.2
   H+ [cytosol] + OAA [cytosol] <=> H+ [extracellular] + OAA [extracellular]
   Evidence: PMID 10722937

2088. HMR_9017
   NADPH [cytosol] => NADPH [nucleus]

2089. HMR_1089
   leukotriene E4 [cytosol] <=> leukotriene E4 [nucleus]

2090. HMR_1090
   acetyl-CoA [cytosol] <=> acetyl-CoA [nucleus]

2091. HMR 1095 (HMR_1095)
   H+ [cytosol] <=> H+ [nucleus]

2092. HMR_4274
   deamido-NAD [cytosol] <=> deamido-NAD [nucleus]

2093. HMR_4277
   NH3 [cytosol] <=> NH3 [nucleus]

2094. HMR_4535
   CMP-N-acetylneuraminate [cytosol] <=> CMP-N-acetylneuraminate [nucleus]
   Genes: SLC35A1

2095. HMR_4538
   4alpha-hydroxytetrahydrobiopterin [cytosol] <=> 4alpha-hydroxytetrahydrobiopterin [nucleus]

2096. HMR_4893
   H2O [cytosol] <=> H2O [nucleus]

2097. HMR_4904
   O2 [cytosol] <=> O2 [nucleus]

2098. HMR_4916
   CoA [cytosol] <=> CoA [nucleus]
   Evidence: PMID 14598172

2099. HMR_5422
   PPi [cytosol] <=> PPi [nucleus]

2100. HMR_5423
   CTP [cytosol] <=> CTP [nucleus]

2101. HMR 6617 (HMR_6617)
   thioredoxin [cytosol] <=> thioredoxin [nucleus]

2102. HMR 6619 (HMR_6619)
   oxidized thioredoxin [cytosol] <=> oxidized thioredoxin [nucleus]

2103. HMR_7653
   5-pp-inspP5 [cytosol] <=> 5-pp-inspP5 [nucleus]

2104. HMR_7664
   biocytin [cytosol] <=> biocytin [nucleus]

2105. HMR_7712
   AMP [cytosol] <=> AMP [nucleus]

2106. HMR_7763
   H2O2 [cytosol] <=> H2O2 [nucleus]

2107. HMR_7764
   Pi [cytosol] <=> Pi [nucleus]

2108. HMR_7765
   SAM [cytosol] <=> SAM [nucleus]

2109. HMR_7767
   SAH [cytosol] <=> SAH [nucleus]

2110. HMR_7773
   NAD+ [cytosol] <=> NAD+ [nucleus]

2111. HMR_7786
   ATP [cytosol] <=> ATP [nucleus]

2112. HMR_7792
   GTP [cytosol] <=> GTP [nucleus]

2113. HMR_7795
   ITP [cytosol] <=> ITP [nucleus]

2114. HMR_7796
   UTP [cytosol] <=> UTP [nucleus]
   Genes: ((ENSRROG00000032484 or NUP43) and NUP133 and NUP160 and NUP37 and NUP98 and NUP85 and NUP107) or NUP54 or NUP58 or LOC104666650 or NUP35 or NUP42 or NUP153 or NUP62CL or NUP62 or NUP188 or NUP214 or NUP50 or NUP210L or NUP210 or LENG9 or NUP88 or NUP155 or NUP93 or NUP205

2115. HMR_7855
   dITP [cytosol] <=> dITP [nucleus]

2116. HMR_7857
   dTTP [cytosol] <=> dTTP [nucleus]

2117. HMR_7860
   dCTP [cytosol] <=> dCTP [nucleus]

2118. HMR_7861
   dATP [cytosol] <=> dATP [nucleus]

2119. HMR_7862
   dGTP [cytosol] <=> dGTP [nucleus]

2120. HMR_7877
   dIDP [cytosol] <=> dIDP [nucleus]

2121. HMR_8028
   [protein]-N6,N6,N6-trimethyl-L-lysine [nucleus] => [protein]-N6,N6,N6-trimethyl-L-lysine [endoplasmic reticulum]

2122. HMR_8082
   cGMP [cytosol] <=> cGMP [nucleus]

2123. HMR_8412
   O2- [cytosol] <=> O2- [nucleus]

2124. HMR_8639
   DNA [cytosol] <=> DNA [nucleus]
   Genes: (ENSRROG00000032484 or NUP43) and AHCTF1 and NUP133 and NUP54 and NUP160 and NUP37 and NUP58 and TPR and LOC104666650 and NUP35 and NUP42 and NUP153 and NUP62 and NUP98 and NUP188 and NUP85 and NUP214 and NDC1 and NUP50 and GLE1 and LOC104677854 and SEH1L and NUP107 and AAAS and SEC13 and NUP210 and NUP88 and RAE1 and NUP155 and LOC104681225 and NUP93 and NUP205

2125. HMR_8789
   nicotinamide D-ribonucleotide [cytosol] <=> nicotinamide D-ribonucleotide [nucleus]

2126. HMR_8837
   phosphatidylinositol-4,5-bisphosphate [cytosol] <=> phosphatidylinositol-4,5-bisphosphate [nucleus]

2127. HMR_8838
   1-phosphatidyl-1D-myo-inositol-4-phosphate [cytosol] <=> 1-phosphatidyl-1D-myo-inositol-4-phosphate [nucleus]

2128. HMR_8839
   1D-myo-inositol-1,3,4,5,6-pentakisphosphate [cytosol] <=> 1D-myo-inositol-1,3,4,5,6-pentakisphosphate [nucleus]

2129. HMR_8840
   1D-myo-inositol-1,3,4,6-tetrakisphosphate [cytosol] <=> 1D-myo-inositol-1,3,4,6-tetrakisphosphate [nucleus]

2130. HMR_8841
   1D-myo-inositol-1,4-bisphosphate [cytosol] <=> 1D-myo-inositol-1,4-bisphosphate [nucleus]

2131. HMR_8842
   inositol-1-phosphate [cytosol] <=> inositol-1-phosphate [nucleus]

2132. HMR_8843
   myo-inositol-hexakisphosphate [cytosol] <=> myo-inositol-hexakisphosphate [nucleus]

2133. HMR_8844
   1D-myo-inositol-bisdiphosphate-tetrakisphosphate [cytosol] <=> 1D-myo-inositol-bisdiphosphate-tetrakisphosphate [nucleus]

2134. HMR_8845
   triphosphate [cytosol] <=> triphosphate [nucleus]

2135. HMR_8909
   IDP [cytosol] <=> IDP [nucleus]

2136. HMR_9673
   tetrahydrobiopterin [nucleus] <=> tetrahydrobiopterin [cytosol]

2137. Transport of 5,6,7,8-Tetrahydrobiopterin (THBPTt)
   tetrahydrobiopterin [cytosol] <=> tetrahydrobiopterin [extracellular]
   Evidence: PMID 24870542

2138. HMR 9674 (HMR_9674)
   1,2-diacylglycerol-LD-TAG pool [nucleus] => 1,2-diacylglycerol-LD-TAG pool [cytosol]

2139. Diacylglycerol Transport (DAGt), EC 2.7.1.107
   1,2-diacylglycerol-LD-TAG pool [extracellular] <=> 1,2-diacylglycerol-LD-TAG pool [cytosol]

2140. HMR_8638
   se-adenosylselenomethionine [cytosol] <=> se-adenosylselenomethionine [nucleus]

2141. HMR_8642
   se-adenosyl-L-selenohomocysteine [cytosol] <=> se-adenosyl-L-selenohomocysteine [nucleus]

2142. HMR_4314
   D-glucitol [cytosol] <=> D-glucitol [lysosome]
   Genes: COPA or COPG1 or COPE or COPB1 or COPB2 or COPG2 or ARCN1

2143. HMR_9016
   NADPH [cytosol] => NADPH [lysosome]

2144. HMR_9018
   ADP [cytosol] => ADP [lysosome]

2145. HMR_0791
   D-galactosyl-N-acylsphingosine [cytosol] <=> D-galactosyl-N-acylsphingosine [lysosome]

2146. HMR_0796
   SM pool [cytosol] <=> SM pool [lysosome]

2147. HMR 5249 (HMR_5249)
   SM pool [lysosome] => SM pool [endoplasmic reticulum]

2148. HMR 0771 (HMR_0771)
   SM pool [cytosol] <=> SM pool [endoplasmic reticulum]

2149. HMR_0798
   sphingosine [cytosol] <=> sphingosine [lysosome]

2150. HMR_0802
   globotriaosylceramide [cytosol] <=> globotriaosylceramide [lysosome]

2151. HMR 0831 (HMR_0831)
   GM1 [cytosol] <=> GM1 [lysosome]

2152. HMR 0913 (HMR_0913)
   psychosine [cytosol] <=> psychosine [lysosome]

2153. HMR_0929
   PAPS [cytosol] <=> PAPS [lysosome]

2154. HMR_2040
   estrone [cytosol] <=> estrone [lysosome]

2155. HMR 2087 (HMR_2087)
   4-hydroxy-17beta-estradiol [cytosol] <=> 4-hydroxy-17beta-estradiol [lysosome]

2156. HMR 2090 (HMR_2090)
   17beta-estradiol-3,4-semiquinone [cytosol] <=> 17beta-estradiol-3,4-semiquinone [lysosome]

2157. HMR_2101
   17beta-estradiol-2,3-semiquinone [cytosol] <=> 17beta-estradiol-2,3-semiquinone [lysosome]

2158. HMR_3987
   chitobiose [extracellular] => chitobiose [lysosome]
   Evidence: PMID 17267599

2159. HMR_4887
   H2O [cytosol] => H2O [lysosome]
   Evidence: PMID 3888072, 4684694

2160. HMR_4903
   O2 [cytosol] <=> O2 [lysosome]

2161. HMR_4907
   ADP [lysosome] + ATP [cytosol] => ADP [cytosol] + ATP [lysosome]
   Genes: ENSRROG00000010557 or LOC104680789 or ENSRROG00000023266 or AK9 or NME6 or NME5 or ENSRROG00000034640 or NME7 or ENSRROG00000035949 or NME4
   Evidence: PMID 1459, 18406340, 8132483, 14598172

2162. HMR_4962
   N-acetylglucosamine [lysosome] => N-acetylglucosamine [cytosol]
   Evidence: PMID 3988731, 6706970, 7050120

2163. HMR_4960
   N-acetylglucosamine [cytosol] <=> N-acetylglucosamine [endoplasmic reticulum]
   Evidence: PMID 3988731, 6706970, 7050120

2164. HMR_4961
   N-acetylglucosamine [lysosome] <=> N-acetylglucosamine [endoplasmic reticulum]
   Evidence: PMID 3988731, 6706970, 7050120

2165. HMR_5047
   Pi [lysosome] => Pi [cytosol]
   Genes: SLC25A19 or ENSRROG00000030328
   Evidence: PMID 8691743

2166. HMR_5048
   arginine [lysosome] => arginine [cytosol]
   Genes: SLC36A1
   Evidence: PMID 17466261, 7718542, 10049700, 10072483, 10391915, 10574970, 11004451, 11311135, 11389679, 11557028, 11564694, 11742812, 11827462, 12117417, 12824232, 14574404, 14770310, 7690540, 9751058, 9759917, 12883891, 16288981, 1904693, 4424190, 6432599, 9868191, 15465786, 16082501

2167. HMR_5049
   asparagine [lysosome] => asparagine [cytosol]
   Genes: SLC36A1
   Evidence: PMID 11452978

2168. HMR_5050
   aspartate [lysosome] => aspartate [cytosol]
   Genes: SLC36A1

2169. HMR_5051
   cysteine [lysosome] => cysteine [cytosol]
   Genes: SLC36A1
   Evidence: PMID 911815

2170. HMR_5052
   glutamine [lysosome] => glutamine [cytosol]
   Genes: SLC36A1
   Evidence: PMID 11311135, 11742806, 15280038, 16785209, 9829974

2171. HMR_5053
   glycine [lysosome] => glycine [cytosol]
   Genes: SLC36A1
   Evidence: PMID 16171773, 911815

2172. HMR_5054
   histidine [lysosome] => histidine [cytosol]
   Genes: SLC36A1
   Evidence: PMID 14770310, 11004451, 15465786, 16082501, 17466261, 7718542, 10049700, 10072483, 10391915, 10574970, 11311135, 11389679, 11557028, 11564694, 11742812, 11827462, 12117417, 12824232, 14574404, 7690540, 9751058, 9759917, 12883891, 16288981, 1904693, 4424190, 6432599, 9868191

2173. HMR_5055
   leucine [lysosome] => leucine [cytosol]
   Genes: SLC36A1
   Evidence: PMID 911815, 12930836, 16288981

2174. HMR_5056
   lysine [lysosome] => lysine [cytosol]
   Genes: SLC36A1
   Evidence: PMID 17466261, 7718542, 10049700, 10072483, 10391915, 10574970, 11004451, 11311135, 11389679, 11557028, 11564694, 11742812, 11827462, 12117417, 12824232, 14574404, 14770310, 7690540, 9751058, 9759917, 12883891, 16288981, 1904693, 4424190, 6432599, 9868191, 15465786, 16082501

2175. HMR_5057
   methionine [lysosome] => methionine [cytosol]
   Genes: SLC36A1
   Evidence: PMID 12930836, 16288981, 911815, 10049700, 10574970, 11389679, 11557028, 11564694, 12824232, 14574404

2176. HMR_5058
   phenylalanine [lysosome] => phenylalanine [cytosol]
   Genes: SLC36A1
   Evidence: PMID 10049700, 10574970, 11389679, 11557028, 11564694, 12824232, 14574404

2177. HMR_5059
   proline [lysosome] => proline [cytosol]
   Genes: SLC36A1
   Evidence: PMID 11004451, 911815

2178. HMR_5060
   serine [lysosome] => serine [cytosol]
   Genes: SLC36A1
   Evidence: PMID 11004451, 911815

2179. HMR_5061
   tryptophan [lysosome] => tryptophan [cytosol]
   Genes: SLC36A1

2180. HMR_5062
   tyrosine [lysosome] => tyrosine [cytosol]
   Genes: OCA2 or SLC36A1
   Evidence: PMID 12930836, 16288981, 911815, 10049700, 10574970, 11389679, 11557028, 11564694, 12824232, 14574404

2181. HMR_5063
   valine [lysosome] => valine [cytosol]
   Genes: SLC36A1

2182. HMR_5064
   alanine [lysosome] => alanine [cytosol]
   Genes: SLC36A1
   Evidence: PMID 4684694, 911815

2183. HMR_5065
   isoleucine [lysosome] => isoleucine [cytosol]
   Genes: SLC36A1
   Evidence: PMID 11004451, 11078698, 11311135, 11742806, 16785209, 911815

2184. HMR_5066
   threonine [lysosome] => threonine [cytosol]
   Genes: SLC36A1
   Evidence: PMID 911815

2185. HMR_5067
   glutamate [lysosome] => glutamate [cytosol]
   Genes: SLC36A1

2186. HMR_5226
   GM2A [cytosol] => GM2A [lysosome]

2187. HMR_5228
   apocytochrome-C [cytosol] => apocytochrome-C [lysosome]

2188. HMR_5230
   LPL [cytosol] => LPL [lysosome]

2189. HMR 7199 (HMR_7199)
   [protein]-L-serine [cytosol] <=> [protein]-L-serine [lysosome]

2190. HMR 7198 (HMR_7198)
   [protein]-L-serine [lysosome] <=> [protein]-L-serine [endoplasmic reticulum]

2191. HMR 7432 (HMR_7432)
   [protein]-L-serine [Golgi apparatus] <=> [protein]-L-serine [lysosome]

2192. HMR_7252
   D-xylose [lysosome] => D-xylose [cytosol]

2193. HMR_8867
   D-xylose [cytosol] <=> D-xylose [extracellular]
   Genes: LOC104672857

2194. HMR_7283
   [protein]-L-asparagine [cytosol] <=> [protein]-L-asparagine [lysosome]

2195. HMR_7284
   [protein]-L-asparagine [lysosome] <=> [protein]-L-asparagine [endoplasmic reticulum]

2196. HMR_7430
   mannose [lysosome] => mannose [cytosol]

2197. HMR_4973
   mannose [cytosol] <=> mannose [extracellular]
   Genes: SLC2A2 or SLC2A1 or LOC104672857
   Evidence: PMID 12750891

2198. HMR_4975
   mannose [extracellular] + Na+ [extracellular] => mannose [cytosol] + Na+ [cytosol]
   Genes: SLC5A9

2199. HMR_7470
   UDP-N-acetyl-D-galactosamine [cytosol] <=> UDP-N-acetyl-D-galactosamine [lysosome]

2200. HMR_7710
   adenine [cytosol] <=> adenine [lysosome]
   Genes: SLC29A3

2201. HMR 7711 (HMR_7711)
   AMP [cytosol] <=> AMP [lysosome]

2202. HMR 7720 (HMR_7720)
   CMP [cytosol] <=> CMP [lysosome]

2203. HMR 7724 (HMR_7724)
   dTMP [cytosol] <=> dTMP [lysosome]

2204. HMR_7730
   CoA [cytosol] <=> CoA [lysosome]

2205. HMR_7732
   dephospho-CoA [cytosol] <=> dephospho-CoA [lysosome]

2206. HMR_7762
   H2O2 [cytosol] <=> H2O2 [lysosome]

2207. HMR_7799
   ATP [cytosol] + 3 H+ [cytosol] + H2O [cytosol] => ADP [cytosol] + 4 H+ [lysosome] + Pi [cytosol]
   Genes: ATP6V0D1 or ATP6AP1 or ATP6V0A1 or TCIRG1 or ATP6V0B or ATP6V0A4 or ATP6V0C or ATP6V0D2 or ATP6V1H or ATP6V0A2

2208. HMR_7907
   de-Fuc form of PA6 [extracellular] => de-Fuc form of PA6 [lysosome]

2209. HMR_7927
   10-formyl-THF [cytosol] <=> 10-formyl-THF [lysosome]

2210. HMR_8118
   pentaglutamyl-folate(DHF) [cytosol] => pentaglutamyl-folate(DHF) [lysosome]

2211. HMR_8131
   dihydrofolate [cytosol] <=> dihydrofolate [lysosome]

2212. HMR_8196
   beta-GalNAc-globoside [cytosol] <=> beta-GalNAc-globoside [lysosome]

2213. HMR_8200
   alpha-GalNAc-globoside [cytosol] <=> alpha-GalNAc-globoside [lysosome]

2214. HMR_8203
   globoside [cytosol] <=> globoside [lysosome]

2215. HMR_8208
   sulfatide galactocerebroside [cytosol] <=> sulfatide galactocerebroside [lysosome]

2216. HMR_8216
   digalactosylceramide [cytosol] <=> digalactosylceramide [lysosome]

2217. HMR_8370
   N-acetylgalactosamine [lysosome] => N-acetylgalactosamine [cytosol]

2218. HMR_8193
   N-acetylgalactosamine [cytosol] <=> N-acetylgalactosamine [Golgi apparatus]

2219. N-Acetylgalactosamine Export (ACGALtr)
   N-acetylgalactosamine [cytosol] => N-acetylgalactosamine [extracellular]
   Evidence: PMID 25901891

2220. HMR_8491
   dAMP [cytosol] <=> dAMP [lysosome]

2221. HMR 8588 (HMR_8588)
   maltose [cytosol] <=> maltose [lysosome]

2222. HMR 8590 (HMR_8590)
   maltotriose [cytosol] <=> maltotriose [lysosome]

2223. HMR_8753
   methanol [cytosol] <=> methanol [lysosome]

2224. HMR_8765
   galactose [lysosome] => galactose [cytosol]

2225. HMR_4858
   galactose [cytosol] <=> galactose [extracellular]
   Genes: SLC2A8 or SLC2A10 or SLC2A2 or SLC2A1 or LOC104672857
   Evidence: PMID 11780753, 11882499, 12750891, 16669350, 1701966, 3399500

2226. HMR_8876
   galactose [extracellular] + Na+ [extracellular] => galactose [cytosol] + Na+ [cytosol]
   Genes: SLC5A9

2227. D-Galactose Transport via Proton Symport (GALt2_2), EC 2.4.1.92
   galactose [extracellular] + 2 H+ [extracellular] <=> galactose [cytosol] + 2 H+ [cytosol]
   Genes: SLC5A1
   Evidence: PMID 11024018, 11034615, 12748858, 2490366, 8063771

2228. HMR_8877
   galactose [extracellular] + 2 Na+ [extracellular] => galactose [cytosol] + 2 Na+ [cytosol]
   Genes: SLC5A1

2229. Transport of D-Galactose from Extracellular Space to Cytosol of Mucosal Cells in Small Intestine (GALSGLT1le)
   ATP [cytosol] + galactose [extracellular] + H2O [cytosol] + 2 Na+ [extracellular] => ADP [cytosol] + galactose [cytosol] + H+ [cytosol] + 2 Na+ [cytosol] + Pi [cytosol]
   Genes: SLC5A1
   Evidence: PMID 20522896, 14642859

2230. HMR_8858
   UDP [cytosol] <=> UDP [lysosome]

2231. HMR_8875
   6-deoxy-L-galactose [lysosome] => 6-deoxy-L-galactose [cytosol]

2232. HMR_8885
   glucose [lysosome] => glucose [cytosol]

2233. HMR_5029
   glucose [cytosol] <=> glucose [extracellular]
   Genes: SLC2A5 or SLC2A8 or SLC2A4 or SLC2A11 or SLC2A10 or SLC5A2 or LOC104681671 or SLC2A2 or SLC2A7 or SLC2A1 or SLC2A6 or SLC2A9 or LOC104672857 or SLC2A12
   Evidence: PMID 11780753, 11780754, 11882499, 16314530, 16669350, 9770484

2234. HMR_5450
   glucose [extracellular] + Na+ [extracellular] => glucose [cytosol] + Na+ [cytosol]
   Genes: SLC5A10 or SLC5A12 or SLC5A11 or SLC5A2 or SLC5A9
   Evidence: PMID 12748858

2235. HMR_7675
   glucose [cytosol] <=> glucose [Golgi apparatus]
   Genes: SLC2A1

2236. HMR_5027
   glucose [cytosol] <=> glucose [endoplasmic reticulum]
   Genes: SLC2A1
   Evidence: PMID 11780753, 11780754, 11882499, 16314530, 16669350, 9770484

2237. Glucose Transport via Membrane Vesicle (GLCMter), EC 3.2.1.31
   glucose [endoplasmic reticulum] => glucose [extracellular]
   Evidence: PMID 11882499

2238. HMR_8884
   glucose [extracellular] + 2 Na+ [extracellular] => glucose [cytosol] + 2 Na+ [cytosol]
   Genes: SLC5A1

2239. Transport of D-Glucose  via Proton Symport (GLCt2_2), EC 3.2.1.50
   glucose [extracellular] + 2 H+ [extracellular] <=> glucose [cytosol] + 2 H+ [cytosol]
   Genes: SLC5A1
   Evidence: PMID 11024018, 11034615, 12748858, 2490366, 8063771

2240. Transport of D-Glucose from Extracellular Space to Cytosol of Mucosal Cells in Small Intestine (GLCSGLT1le)
   ATP [cytosol] + glucose [extracellular] + H2O [cytosol] + 2 Na+ [extracellular] => ADP [cytosol] + glucose [cytosol] + H+ [cytosol] + 2 Na+ [cytosol] + Pi [cytosol]
   Genes: SLC5A1
   Evidence: PMID 20522896, 14642859

2241. HMR_8908
   H+ [cytosol] + L-iduronic acid [cytosol] <=> H+ [lysosome] + L-iduronic acid [lysosome]
   Genes: SLC17A5

2242. HMR_9672
   fatty acid pool [lysosome] => fatty acid pool [cytosol]

2243. HMR_8720
   fatty acid pool [cytosol] => fatty acid pool [extracellular]

2244. fatty acid pool transport (Cytosol to Peroxisome) (HMR_10039)
   fatty acid pool [cytosol] <=> fatty acid pool [peroxisome]

2245. HMR_0612
   CDP-diacylglycerol-LD-PI pool [lysosome] => CDP-diacylglycerol-LD-PI pool [endoplasmic reticulum]

2246. HMR_5248
   TAG-LD pool [lysosome] => TAG-LD pool [endoplasmic reticulum]
   Evidence: PMID 10856719

2247. HMR_0664
   TAG-LD pool [cytosol] <=> TAG-LD pool [endoplasmic reticulum]
   Genes: DAGLA or DAGLB
   Evidence: PMID 10856719

2248. HMR_5250
   PI pool [lysosome] => PI pool [endoplasmic reticulum]

2249. HMR 0467 (HMR_0467)
   PI pool [cytosol] <=> PI pool [endoplasmic reticulum]

2250. HMR_5251
   PC-LD pool [lysosome] => PC-LD pool [endoplasmic reticulum]

2251. HMR_0461
   PC-LD pool [cytosol] <=> PC-LD pool [endoplasmic reticulum]
   Genes: PCTP

2252. HMR_5252
   PE-LD pool [lysosome] => PE-LD pool [endoplasmic reticulum]

2253. HMR_0464
   PE-LD pool [cytosol] <=> PE-LD pool [endoplasmic reticulum]

2254. Transport of Lysophosphatidylethanolamine (PEHSFABPe)
   2 PE-LD pool [cytosol] <=> 2 PE-LD pool [endoplasmic reticulum]
   Genes: FABP1
   Evidence: PMID 9555061, 9054409, 9082452

2255. HMR_5253
   PS-LD pool [lysosome] => PS-LD pool [endoplasmic reticulum]

2256. HMR_0466
   PS-LD pool [cytosol] <=> PS-LD pool [endoplasmic reticulum]

2257. HMR_5255
   2-lysolecithin pool [lysosome] => 2-lysolecithin pool [endoplasmic reticulum]

2258. HMR_0462
   2-lysolecithin pool [cytosol] <=> 2-lysolecithin pool [endoplasmic reticulum]

2259. HMR_9738
   (10Z)-heptadecenoic acid [lysosome] => (10Z)-heptadecenoic acid [cytosol]

2260. HMR_9739
   (11Z,14Z)-eicosadienoic acid [lysosome] => (11Z,14Z)-eicosadienoic acid [cytosol]

2261. HMR_9740
   (11Z,14Z,17Z)-eicosatrienoic acid [lysosome] => (11Z,14Z,17Z)-eicosatrienoic acid [cytosol]

2262. HMR_9741
   (13Z)-eicosenoic acid [lysosome] => (13Z)-eicosenoic acid [cytosol]

2263. HMR_9742
   (13Z)-octadecenoic acid [lysosome] => (13Z)-octadecenoic acid [cytosol]

2264. HMR_9743
   (13Z,16Z)-docosadienoic acid [lysosome] => (13Z,16Z)-docosadienoic acid [cytosol]

2265. HMR_9744
   (4Z,7Z,10Z,13Z,16Z)-DPA [lysosome] => (4Z,7Z,10Z,13Z,16Z)-DPA [cytosol]

2266. HMR_9745
   (6Z,9Z)-octadecadienoic acid [lysosome] => (6Z,9Z)-octadecadienoic acid [cytosol]

2267. HMR_9746
   (6Z,9Z,12Z,15Z,18Z)-TPA [lysosome] => (6Z,9Z,12Z,15Z,18Z)-TPA [cytosol]

2268. HMR_9747
   (6Z,9Z,12Z,15Z,18Z,21Z)-THA [lysosome] => (6Z,9Z,12Z,15Z,18Z,21Z)-THA [cytosol]

2269. HMR_9748
   (7Z)-octadecenoic acid [lysosome] => (7Z)-octadecenoic acid [cytosol]

2270. HMR_9749
   (7Z)-tetradecenoic acid [lysosome] => (7Z)-tetradecenoic acid [cytosol]

2271. HMR_9750
   (9E)-tetradecenoic acid [lysosome] => (9E)-tetradecenoic acid [cytosol]

2272. HMR_9751
   (9Z,12Z,15Z,18Z)-TTA [lysosome] => (9Z,12Z,15Z,18Z)-TTA [cytosol]

2273. HMR_9752
   (9Z,12Z,15Z,18Z,21Z)-TPA [lysosome] => (9Z,12Z,15Z,18Z,21Z)-TPA [cytosol]

2274. HMR_9753
   10,13,16,19-docosatetraenoic acid [lysosome] => 10,13,16,19-docosatetraenoic acid [cytosol]

2275. HMR_9754
   10,13,16-docosatriynoic acid [lysosome] => 10,13,16-docosatriynoic acid [cytosol]

2276. HMR_9755
   12,15,18,21-tetracosatetraenoic acid [lysosome] => 12,15,18,21-tetracosatetraenoic acid [cytosol]

2277. HMR_9756
   13,16,19-docosatrienoic acid [lysosome] => 13,16,19-docosatrienoic acid [cytosol]

2278. HMR_9757
   7-palmitoleic acid [lysosome] => 7-palmitoleic acid [cytosol]

2279. HMR_9758
   8,11-eicosadienoic acid [lysosome] => 8,11-eicosadienoic acid [cytosol]

2280. HMR_9759
   9-eicosenoic acid [lysosome] => 9-eicosenoic acid [cytosol]

2281. HMR_9760
   9-heptadecylenic acid [lysosome] => 9-heptadecylenic acid [cytosol]

2282. HMR_9761
   adrenic acid [lysosome] => adrenic acid [cytosol]

2283. HMR_9762
   arachidonate [lysosome] => arachidonate [cytosol]

2284. HMR_9763
   behenic acid [lysosome] => behenic acid [cytosol]

2285. HMR_9764
   cerotic acid [lysosome] => cerotic acid [cytosol]

2286. HMR_9765
   cis-cetoleic acid [lysosome] => cis-cetoleic acid [cytosol]

2287. HMR_9766
   cis-erucic acid [lysosome] => cis-erucic acid [cytosol]

2288. HMR_9767
   cis-gondoic acid [lysosome] => cis-gondoic acid [cytosol]

2289. HMR_9768
   cis-vaccenic acid [lysosome] => cis-vaccenic acid [cytosol]

2290. HMR_9769
   DHA [lysosome] => DHA [cytosol]

2291. HMR_9770
   dihomo-gamma-linolenate [lysosome] => dihomo-gamma-linolenate [cytosol]

2292. HMR_9771
   DPA [lysosome] => DPA [cytosol]

2293. HMR_9772
   eicosanoate [lysosome] => eicosanoate [cytosol]

2294. HMR_9773
   elaidate [lysosome] => elaidate [cytosol]

2295. HMR_9774
   EPA [lysosome] => EPA [cytosol]

2296. HMR_9775
   gamma-linolenate [lysosome] => gamma-linolenate [cytosol]

2297. HMR_9776
   henicosanoic acid [lysosome] => henicosanoic acid [cytosol]

2298. HMR_9777
   lauric acid [lysosome] => lauric acid [cytosol]

2299. HMR_9778
   lignocerate [lysosome] => lignocerate [cytosol]

2300. HMR_9779
   linoleate [lysosome] => linoleate [cytosol]

2301. HMR_9780
   linolenate [lysosome] => linolenate [cytosol]

2302. HMR_9781
   margaric acid [lysosome] => margaric acid [cytosol]

2303. HMR_9782
   mead acid [lysosome] => mead acid [cytosol]

2304. HMR_9783
   myristic acid [lysosome] => myristic acid [cytosol]

2305. HMR_9784
   nervonic acid [lysosome] => nervonic acid [cytosol]

2306. HMR_0339
   ATP [cytosol] + H2O [cytosol] + nervonic acid [cytosol] => ADP [cytosol] + H+ [cytosol] + nervonic acid [extracellular] + Pi [cytosol]
   Genes: ABCA1

2307. HMR_0336
   nervonic acid [extracellular] => nervonic acid [cytosol]
   Genes: CD36 or FABP2 or FABP4 or FABP6 or SLC27A1 or FABP5 or FABP12 or FABP1 or FABP9 or SLC27A4 or FABP7 or FABP3 or SLC27A3

2308. HMR_8947, EC 6.2.1.-
   Na+ [extracellular] + nervonic acid [extracellular] => Na+ [cytosol] + nervonic acid [cytosol]
   Genes: SLC27A1 or SLC27A4 or SLC27A3

2309. Transport of 15-Tetracosenoate, Diffusion (NRVNCABCt)
   ATP [cytosol] + H2O [cytosol] + nervonic acid [extracellular] => ADP [cytosol] + H+ [cytosol] + nervonic acid [cytosol] + Pi [cytosol]
   Genes: SLC27A1 or SLC27A4 or SLC27A2 or SLC27A5 or SLC27A3
   Evidence: PMID 16868315, 17901542, 17495600

2310. HMR_9785
   nonadecylic acid [lysosome] => nonadecylic acid [cytosol]

2311. HMR 0281 (HMR_0281)
   ATP [cytosol] + H2O [cytosol] + nonadecylic acid [cytosol] => ADP [cytosol] + H+ [cytosol] + nonadecylic acid [extracellular] + Pi [cytosol]
   Genes: ABCA1

2312. HMR 0278 (HMR_0278)
   nonadecylic acid [extracellular] => nonadecylic acid [cytosol]
   Genes: CD36 or FABP2 or FABP4 or FABP6 or SLC27A1 or FABP5 or FABP12 or FABP1 or FABP9 or SLC27A4 or FABP7 or FABP3 or SLC27A3

2313. HMR_9786
   oleate [lysosome] => oleate [cytosol]

2314. HMR_0265
   ATP [cytosol] + H2O [cytosol] + oleate [cytosol] => ADP [cytosol] + H+ [cytosol] + oleate [extracellular] + Pi [cytosol]
   Genes: ABCA1
   Evidence: PMID 16858612

2315. HMR_0262
   oleate [extracellular] => oleate [cytosol]
   Genes: CD36 or FABP2 or FABP4 or FABP6 or SLC27A1 or FABP5 or FABP12 or FABP1 or FABP9 or SLC27A4 or FABP7 or FABP3 or SLC27A3
   Evidence: PMID 12883891, 12856180, 11023036, 1554704, 18021224, 4553030, 793184, 8725559, 8781017, 12739169

2316. HMR_8940, EC 6.2.1.-
   Na+ [extracellular] + oleate [extracellular] => Na+ [cytosol] + oleate [cytosol]
   Genes: SLC27A1 or SLC27A4 or SLC27A3

2317. Uptake of Octadecenoate (OLEICFATPtc)
   ATP [cytosol] + CoA [cytosol] + oleate [extracellular] => AMP [cytosol] + oleoyl-CoA [cytosol] + PPi [cytosol]
   Genes: SLC27A4
   Evidence: PMID 10518211, 20086080, 12856180

2318. Fatty Acid Intracellular Transport (ODECOAtx)
   oleoyl-CoA [cytosol] <=> oleoyl-CoA [peroxisome]

2319. Postulated Transport Reaction (r1467), EC 2.3.1.86
   oleoyl-CoA [cytosol] <=> oleoyl-CoA [mitochondria]

2320. HMR_9787
   omega-3-arachidonic acid [lysosome] => omega-3-arachidonic acid [cytosol]

2321. HMR 0359 (HMR_0359)
   ATP [cytosol] + H2O [cytosol] + omega-3-arachidonic acid [cytosol] => ADP [cytosol] + H+ [cytosol] + omega-3-arachidonic acid [extracellular] + Pi [cytosol]
   Genes: ABCA1

2322. HMR_0356
   omega-3-arachidonic acid [extracellular] => omega-3-arachidonic acid [cytosol]
   Genes: CD36 or FABP2 or FABP4 or FABP6 or SLC27A1 or FABP5 or FABP12 or FABP1 or FABP9 or SLC27A4 or FABP7 or FABP3 or SLC27A3

2323. HMR_9788
   palmitate [lysosome] => palmitate [cytosol]

2324. HMR_9789
   palmitolate [lysosome] => palmitolate [cytosol]

2325. HMR_9790
   pentadecylic acid [lysosome] => pentadecylic acid [cytosol]

2326. HMR 0215 (HMR_0215)
   ATP [cytosol] + H2O [cytosol] + pentadecylic acid [cytosol] => ADP [cytosol] + H+ [cytosol] + pentadecylic acid [extracellular] + Pi [cytosol]
   Genes: ABCA1

2327. HMR_0212
   pentadecylic acid [extracellular] => pentadecylic acid [cytosol]
   Genes: CD36 or FABP2 or FABP4 or FABP6 or SLC27A1 or FABP5 or FABP12 or FABP1 or FABP9 or SLC27A4 or FABP7 or FABP3 or SLC27A3

2328. HMR_9791
   physeteric acid [lysosome] => physeteric acid [cytosol]

2329. HMR 0211 (HMR_0211)
   ATP [cytosol] + H2O [cytosol] + physeteric acid [cytosol] => ADP [cytosol] + H+ [cytosol] + physeteric acid [extracellular] + Pi [cytosol]
   Genes: ABCA1

2330. HMR 0208 (HMR_0208)
   physeteric acid [extracellular] => physeteric acid [cytosol]
   Genes: CD36 or FABP2 or FABP4 or FABP6 or SLC27A1 or FABP5 or FABP12 or FABP1 or FABP9 or SLC27A4 or FABP7 or FABP3 or SLC27A3

2331. HMR_9792
   stearate [lysosome] => stearate [cytosol]

2332. HMR 0253 (HMR_0253)
   ATP [cytosol] + H2O [cytosol] + stearate [cytosol] => ADP [cytosol] + H+ [cytosol] + Pi [cytosol] + stearate [extracellular]
   Genes: ABCA1
   Evidence: PMID 16858612

2333. HMR_0248
   stearate [extracellular] => stearate [cytosol]
   Genes: CD36 or FABP2 or FABP4 or FABP6 or SLC27A1 or FABP5 or FABP12 or FABP1 or FABP9 or SLC27A4 or FABP7 or FABP3 or SLC27A3
   Evidence: PMID 12883891, 12856180, 11023036, 1554704, 18021224, 4553030, 793184, 8725559, 8781017, 12739169

2334. HMR_8941, EC 6.2.1.-
   Na+ [extracellular] + stearate [extracellular] => Na+ [cytosol] + stearate [cytosol]
   Genes: SLC27A1 or SLC27A4 or SLC27A3

2335. Uptake of Octadecanoate (N-C18:0) (OCDCAFATPc), EC 6.2.1.3
   ATP [cytosol] + CoA [cytosol] + stearate [extracellular] => AMP [cytosol] + PPi [cytosol] + stearoyl-CoA [cytosol]
   Evidence: PMID 10518211, 20086080, 12856180

2336. Fatty Acid Intracellular Transport (STCOAtx), EC 2.4.99.7
   stearoyl-CoA [cytosol] <=> stearoyl-CoA [peroxisome]

2337. Transport of Stearoyl Coenzyme A from Cytosol to Peroxisomes (STCOATxc)
   ATP [cytosol] + H2O [cytosol] + stearoyl-CoA [cytosol] => ADP [cytosol] + H+ [cytosol] + Pi [cytosol] + stearoyl-CoA [peroxisome]
   Genes: ABCD1

2338. HMR_9793
   stearidonic acid [lysosome] => stearidonic acid [cytosol]
   Genes: SLC27A5

2339. HMR_0355
   ATP [cytosol] + H2O [cytosol] + stearidonic acid [cytosol] => ADP [cytosol] + H+ [cytosol] + Pi [cytosol] + stearidonic acid [extracellular]
   Genes: ABCA1

2340. HMR_0352
   stearidonic acid [extracellular] => stearidonic acid [cytosol]
   Genes: CD36 or FABP2 or FABP4 or FABP6 or SLC27A1 or FABP5 or FABP12 or FABP1 or FABP9 or SLC27A4 or FABP7 or FABP3 or SLC27A3

2341. HMR_9794
   tricosanoic acid [lysosome] => tricosanoic acid [cytosol]

2342. HMR 0329 (HMR_0329)
   ATP [cytosol] + H2O [cytosol] + tricosanoic acid [cytosol] => ADP [cytosol] + H+ [cytosol] + Pi [cytosol] + tricosanoic acid [extracellular]
   Genes: ABCA1

2343. HMR 0326 (HMR_0326)
   tricosanoic acid [extracellular] => tricosanoic acid [cytosol]
   Genes: CD36 or FABP2 or FABP4 or FABP6 or SLC27A1 or FABP5 or FABP12 or FABP1 or FABP9 or SLC27A4 or FABP7 or FABP3 or SLC27A3

2344. HMR_9795
   tridecylic acid [lysosome] => tridecylic acid [cytosol]

2345. HMR 0194 (HMR_0194)
   ATP [cytosol] + H2O [cytosol] + tridecylic acid [cytosol] => ADP [cytosol] + H+ [cytosol] + Pi [cytosol] + tridecylic acid [extracellular]
   Genes: ABCA1

2346. HMR 0191 (HMR_0191)
   tridecylic acid [extracellular] => tridecylic acid [cytosol]
   Genes: CD36 or FABP2 or FABP4 or FABP6 or SLC27A1 or FABP5 or FABP12 or FABP1 or FABP9 or SLC27A4 or FABP7 or FABP3 or SLC27A3

2347. HMR_9796
   ximenic acid [lysosome] => ximenic acid [cytosol]

2348. HMR 0347 (HMR_0347)
   ATP [cytosol] + H2O [cytosol] + ximenic acid [cytosol] => ADP [cytosol] + H+ [cytosol] + Pi [cytosol] + ximenic acid [extracellular]
   Genes: ABCA1

2349. HMR 0344 (HMR_0344)
   ximenic acid [extracellular] => ximenic acid [cytosol]
   Genes: CD36 or FABP2 or FABP4 or FABP6 or SLC27A1 or FABP5 or FABP12 or FABP1 or FABP9 or SLC27A4 or FABP7 or FABP3 or SLC27A3

2350. HMR_0652
   CDP-ethanolamine [cytosol] <=> CDP-ethanolamine [Golgi apparatus]

2351. HMR_0717
   CMP [cytosol] <=> CMP [Golgi apparatus]

2352. HMR_0731
   ceramide pool [cytosol] => ceramide pool [Golgi apparatus]
   Genes: CERT1

2353. HMR_0732
   CoA [cytosol] <=> CoA [Golgi apparatus]

2354. HMR_4892
   H2O [cytosol] <=> H2O [Golgi apparatus]

2355. HMR_4902
   O2 [cytosol] <=> O2 [Golgi apparatus]

2356. HMR 4955 (HMR_4955)
   disialyl-T antigen [Golgi apparatus] => disialyl-T antigen [cytosol]

2357. HMR 7173 (HMR_7173)
   disialyl-T antigen [cytosol] <=> disialyl-T antigen [extracellular]

2358. HMR_6578
   ATP [cytosol] <=> ATP [Golgi apparatus]
   Genes: COPA or COPG1 or COPE or COPB1 or COPB2 or COPG2 or ARCN1

2359. HMR_7201
   Xyl-L-Ser-[protein] [endoplasmic reticulum] => Xyl-L-Ser-[protein] [Golgi apparatus]

2360. HMR 7431 (HMR_7431)
   [protein]-L-serine [cytosol] <=> [protein]-L-serine [Golgi apparatus]

2361. HMR_7435
   UDP-N-acetylglucosamine [cytosol] => UDP-N-acetylglucosamine [Golgi apparatus]

2362. HMR_7434
   UDP-N-acetylglucosamine [cytosol] + UMP [Golgi apparatus] <=> UDP-N-acetylglucosamine [Golgi apparatus] + UMP [cytosol]
   Genes: SLC35D2

2363. HMR 7715 (HMR_7715)
   UMP [cytosol] <=> UMP [lysosome]

2364. HMR_0917
   UMP [cytosol] => UMP [Golgi apparatus]

2365. HMR_0918
   UDP-galactose [cytosol] + UMP [Golgi apparatus] <=> UDP-galactose [Golgi apparatus] + UMP [cytosol]
   Genes: SLC35D2 or SLC35B4

2366. HMR_4125
   UDP-xylose [cytosol] + UMP [Golgi apparatus] <=> UDP-xylose [Golgi apparatus] + UMP [cytosol]
   Genes: SLC35B4

2367. HMR_7204
   UDP-glucuronate [cytosol] + UMP [Golgi apparatus] <=> UDP-glucuronate [Golgi apparatus] + UMP [cytosol]

2368. HMR_7433
   UDP-N-acetyl-D-galactosamine [cytosol] + UMP [Golgi apparatus] <=> UDP-N-acetyl-D-galactosamine [Golgi apparatus] + UMP [cytosol]
   Genes: SLC35A2

2369. HMR_8857
   UDP-glucose [cytosol] + UMP [Golgi apparatus] <=> UDP-glucose [Golgi apparatus] + UMP [cytosol]
   Genes: SLC35D2 or SLC35B4

2370. HMR_4126
   UDP-xylose [endoplasmic reticulum] + UMP [cytosol] => UDP-xylose [cytosol] + UMP [endoplasmic reticulum]
   Evidence: PMID 9759482

2371. HMR_4879
   UDP-glucose [cytosol] + UMP [endoplasmic reticulum] <=> UDP-glucose [endoplasmic reticulum] + UMP [cytosol]
   Evidence: PMID 9759482

2372. HMR_4878
   UDP-glucose [cytosol] <=> UDP-glucose [endoplasmic reticulum]
   Evidence: PMID 7050120

2373. HMR_4880
   UDP-glucuronate [cytosol] + UMP [endoplasmic reticulum] <=> UDP-glucuronate [endoplasmic reticulum] + UMP [cytosol]
   Genes: SLC35D1
   Evidence: PMID 9759482

2374. HMR_4123
   UDP-glucuronate [cytosol] <=> UDP-glucuronate [endoplasmic reticulum]
   Evidence: PMID 16611737, 18307097

2375. HMR_8369
   UDP-N-acetyl-D-galactosamine [cytosol] + UMP [endoplasmic reticulum] <=> UDP-N-acetyl-D-galactosamine [endoplasmic reticulum] + UMP [cytosol]
   Genes: SLC35D1

2376. HMR_8859
   UMP [cytosol] <=> UMP [endoplasmic reticulum]

2377. HMR_4881
   UDP-N-acetylglucosamine [cytosol] + UMP [endoplasmic reticulum] => UDP-N-acetylglucosamine [endoplasmic reticulum] + UMP [cytosol]
   Genes: SLC35D2
   Evidence: PMID 12759756, 17466261, 9759482

2378. HMR 6385 (HMR_6385)
   UDP-galactose [cytosol] + UMP [endoplasmic reticulum] => UDP-galactose [endoplasmic reticulum] + UMP [cytosol]
   Genes: SLC35A2
   Evidence: PMID 12759756

2379. HMR 7437 (HMR_7437)
   sialyl-Tn antigen [Golgi apparatus] => sialyl-Tn antigen [cytosol]

2380. HMR 7184 (HMR_7184)
   sialyl-Tn antigen [cytosol] <=> sialyl-Tn antigen [extracellular]

2381. HMR_7693
   CMP [Golgi apparatus] + CMP-N-acetylneuraminate [cytosol] <=> CMP [cytosol] + CMP-N-acetylneuraminate [Golgi apparatus]
   Genes: SLC35A1

2382. HMR_7694
   H+ [cytosol] + K+ [Golgi apparatus] <=> H+ [Golgi apparatus] + K+ [cytosol]
   Genes: SLC9A8 or SLC9A7

2383. HMR_7695
   H+ [cytosol] + Na+ [Golgi apparatus] <=> H+ [Golgi apparatus] + Na+ [cytosol]
   Genes: SLC9A8 or SLC9A7

2384. HMR_7740
   PAPS [cytosol] <=> PAPS [Golgi apparatus]
   Genes: SLC35B2

2385. HMR_7743
   GDP [cytosol] + H+ [cytosol] <=> GDP [Golgi apparatus] + H+ [Golgi apparatus]
   Genes: XPO7 or XPO6 or KPNA6

2386. HMR_7793
   H+ [cytosol] <=> H+ [Golgi apparatus]

2387. HMR 8084 (HMR_8084)
   cGMP [cytosol] <=> cGMP [Golgi apparatus]